MapMan bin: Redox homeostasis > tocopherol biosynthesis > gamma-tocopherol methyltransferase (VTE4/TMT)
Species: Marchantia polymorpha
Database: MapMan bin assignment (PLAZA 5.0)
Identifier: 10.6.6
Parent bin: Redox homeostasis > tocopherol biosynthesis

Genes assigned to this bin (4):
- Mapoly0013s0102
- Mapoly0921s0001
- Mapoly0008s0048
- Mapoly0025s0046
